Pathway: Inositol phosphate metabolism - Spiroplasma sabaudiense
KEGG pathway ssab00562
Organism: Spiroplasma sabaudiense (Prokaryotes > Bacteria > Mycoplasmatota > Spiroplasma)
Projected from a reference pathway through KEGG orthologs, so not all of it need apply to this organism.
Only part of this genome's gene assignments is listed here.
Class: Metabolism > Carbohydrate metabolism

Reactions
  Glycerone phosphate => D-Glyceraldehyde 3-phosphate. D-Glyceraldehyde 3-phosphate <=> Glycerone phosphate (R01015, EC 5.3.1.1). Catalysed by triosephosphate isomerase (TIM): tpiA (SSABA_v1c01250).
